A KEGG organism pathway
Organism: Levilactobacillus suantsaii (Prokaryotes > Bacteria > Bacilli > Levilactobacillus)
The steps and any description are KEGG's general ones. This genome's genes are matched to them by orthology.

Genes
mutS (H3M12_10765): DNA mismatch repair protein MutS [K03555]
H3M12_01815: hypothetical protein [K03555]
H3M12_10685: endonuclease MutS2 [K07456]
H3M12_06780: hypothetical protein [K07456]
mutL (H3M12_10760): DNA mismatch repair endonuclease MutL [K03572]
H3M12_11800: AAA family ATPase [K03657; EC 5.6.2.4]
H3M12_05355: AAA family ATPase [K03657; EC 5.6.2.4]
pcrA (H3M12_07025): DNA helicase PcrA [K03657; EC 5.6.2.4]
H3M12_09940: exodeoxyribonuclease VII large subunit [K03601; EC 3.1.11.6]
H3M12_09935: exodeoxyribonuclease VII small subunit [K03602; EC 3.1.11.6]
recJ (H3M12_08435): single-stranded-DNA-specific exonuclease RecJ [K07462; EC 3.1.-.-]
ssb (H3M12_12345): single-stranded DNA-binding protein [K03111]
H3M12_02765: single-stranded DNA-binding protein [K03111]
ssb (H3M12_03500): single-stranded DNA-binding protein [K03111]
dnaE (H3M12_08945): DNA polymerase III subunit alpha [K02337; EC 2.7.7.7]
H3M12_08615: PolC-type DNA polymerase III [K03763; EC 2.7.7.7]
dnaN (H3M12_03470): DNA polymerase III subunit beta [K02338; EC 2.7.7.7]
dnaX (H3M12_06155): DNA polymerase III subunit gamma/tau [K02343; EC 2.7.7.7]
holA (H3M12_08330): DNA polymerase III subunit delta [K02340; EC 2.7.7.7]
holB (H3M12_06220): DNA polymerase III subunit delta' [K02341; EC 2.7.7.7]
H3M12_06605: 3'-5' exonuclease [K02342; EC 2.7.7.7]
ligA (H3M12_07030): NAD-dependent DNA ligase LigA [K01972; EC 6.5.1.2]
H3M12_01030: DNA adenine methylase [K06223; EC 2.1.1.72]

Name of this pathway: Mismatch repair - Levilactobacillus suantsaii
KEGG pathway lsua03430
Class: Genetic Information Processing > Replication and repair

DNA mismatch repair (MMR) is a highly conserved biological pathway that plays a key role in maintaining genomic stability. MMR corrects DNA mismatches generated during DNA replication, thereby preventing mutations from becoming permanent in dividing cells. MMR also suppresses homologous recombination and was recently shown to play a role in DNA damage signaling. Defects in MMR are associated with genome-wide instability, predisposition to certain types of cancer including HNPCC, resistance to certain chemotherapeutic agents, and abnormalities in meiosis and sterility in mammalian systems. The Escherichia coli MMR pathway has been extensively studied and is well characterized. In E. coli, the mismatch-activated MutS-MutL-ATP complex licenses MutH to incise the nearest unmethylated GATC sequence. UvrD and an exonuclease generate a gap. This gap is filled by pol III and DNA ligase. The GATC sites are then methylated by Dam. Several human MMR proteins have been identified based on their homology to E. coli MMR proteins. These include human homologs of MutS and MutL. Although E. coli MutS and MutL proteins are homodimers, human MutS and MutL homologs are heterodimers. The role of hemimethylated dGATC sites as a signal for strand discrimination is not conserved from E. coli to human. Human MMR is presumed to be nick-directed in vivo, and is thought to discriminate daughter and template strands using a strand-specific nick.
